L-valine degradation in Rivihabitans pingtungensis

Class: Amino-acid degradation. Proteins placed by automatic annotation (unreviewed entries).

Member: 3-hydroxyisobutyrate dehydrogenase (EC 1.1.1.31). Genes: DFR34_10367 (A0A318KYK3)
  3-hydroxy-2-methylpropanoate + NAD(+) = 2-methyl-3-oxopropanoate + NADH + H(+) [RHEA:17681]
